Organism: Mus musculus (translated from human by orthology)

Regulation collected from pathway and interaction resources:
- Abl1 (Tyrosine-protein kinase ABL1) inhibits (majority of sources) or activates [this gene product] [BioGRID, HPRD, PhosphoPoint, SIGNOR, SPIKE, SignaLink3; PMID 15175272, 20841568, 23331499]
- Csk (Tyrosine-protein kinase CSK) activates [this gene product] [SignaLink3; PMID 15175272, 23331499]
- Fyn (Tyrosine-protein kinase Fyn) acts on [this gene product] [HPRD, PhosphoPoint; PMID 15175272]
- Src (Proto-oncogene tyrosine-protein kinase Src) acts on [this gene product] [HPRD, PhosphoPoint; PMID 15175272]
- Txk acts on [this gene product] [HPRD, PhosphoPoint; PMID 15175272]
- Ar (Androgen receptor) regulates transcription of [this gene product] [HTRIdb; PMID 20610535]
- Binding partners, no direction known: Clk2 [HINT, HuRI, IntAct; PMID 33961781, 25416956, 32296183]; Dvl3 [HuRI, IntAct; PMID 25416956, 32296183]; Emd [HPRD, Lit-BM-17; PMID 12755701]; Hnrnpk [HuRI, IntAct; PMID 25416956, 29892012]; Khdrbs1 [HPRD, Lit-BM-17; PMID 10564280]; Khdrbs2 [HINT, HPRD, HuRI, IntAct; PMID 34133714, 15345239, 25416956, 32296183]; Khdrbs3 [HPRD, HuRI, IntAct; PMID 11118435, 25416956, 32296183]; Sdcbp2 [HuRI, IntAct; PMID 25416956, 31515488, 32296183]; Srpk2 [HINT, IntAct, Lit-BM-17; PMID 23602568, 32707033, 33961781]; Tra2a [HINT, Lit-BM-17; PMID 33961781, 21988832, 26186194]; Tra2b [HPRD, HuRI, IntAct; PMID 9473574, 21988832, 32296183]

Target: Ythdc1
Identifier: E9Q5K9
Protein name: YTH domain-containing protein 1